Gluconeogenesis in Grallaria varia

Class: Carbohydrate biosynthesis. Proteins placed by automatic annotation (unreviewed entries).

Member: phosphoenolpyruvate carboxykinase (GTP) (EC 4.1.1.32). Genes: Pck1 (GRAVAR_R04657, A0A7K8ZD34)
  oxaloacetate + GTP = phosphoenolpyruvate + GDP + CO2 [RHEA:10388]
  L-seryl-[protein] + GTP = O-phospho-L-seryl-[protein] + GDP + H(+) [RHEA:64020]
Member: fructose-bisphosphatase (EC 3.1.3.11). Genes: Fbp1 (GRAVAR_R07000, A0A7K9ADD9)
  beta-D-fructose 1,6-bisphosphate + H2O = beta-D-fructose 6-phosphate + phosphate [RHEA:11064]
Member: glucose-6-phosphatase (EC 3.1.3.9). Genes: G6pc2 (GRAVAR_R04804, A0A7K8ZKG0), G6pc (GRAVAR_R10431, A0A7K8ZWY8)
  D-glucose 6-phosphate + H2O = D-glucose + phosphate [RHEA:16689]
Member: triose-phosphate isomerase (EC 5.3.1.1); methylglyoxal synthase (EC 4.2.3.3). Genes: Tpi1 (GRAVAR_R11971, A0A7K8ZZA8)
  D-glyceraldehyde 3-phosphate = dihydroxyacetone phosphate [RHEA:18585]
  dihydroxyacetone phosphate = methylglyoxal + phosphate [RHEA:17937]
